Pathway: Viral life cycle - HIV-1 - Elizabethkingia meningoseptica
KEGG pathway emg03250
Organism: Elizabethkingia meningoseptica (Prokaryotes > Bacteria > Bacteroidota > Elizabethkingia)
The steps and any description are KEGG's general ones. This genome's genes are matched to them by orthology.
Class: Genetic Information Processing > Information processing in viruses

Genes:
- BBD33_10515: peptidylprolyl isomerase [K03767; EC 5.2.1.8]
